# Galnt2
Organism: Rattus norvegicus (translated from human by orthology)
Identifier: A0A8I6AKA3

Regulation collected from pathway and interaction resources:
1. Myc (Myc proto-oncogene protein) activates Galnt2 [SPIKE; PMID 17093053]
2. A0A0G2JSI8 regulates transcription of Galnt2 [HTRIdb; PMID 20610535]
3. Foxp3 regulates transcription of Galnt2 [HTRIdb; PMID 20554955]
4. Binding partners, no direction known: Kash5 [HuRI, IntAct; PMID 25416956, 32296183]